Pathway: Lysine degradation - Paralichthys olivaceus (Japanese flounder)
KEGG pathway pov00310
Organism: Paralichthys olivaceus (Japanese flounder) (Eukaryotes > Animals > Fishes > other Teleostei)
Derived from the reference map by orthology, which does not show that the pathway is active here.
Class: Metabolism > Amino acid metabolism

Lysine degradation, lysine => saccharopine => acetoacetyl-CoA (module M00032, complete in this genome)
1) L-Lysine => N6-(L-1,3-Dicarboxypropyl)-L-lysine. N6-(L-1,3-Dicarboxypropyl)-L-lysine + NADP+ + H2O <=> L-Lysine + 2-Oxoglutarate + NADPH + H+ (R00716, EC 1.5.1.8). Catalysed by alpha-aminoadipic semialdehyde synthase: aass (109624603).
2) N6-(L-1,3-Dicarboxypropyl)-L-lysine <=> L-2-Aminoadipate 6-semialdehyde. N6-(L-1,3-Dicarboxypropyl)-L-lysine + NAD+ + H2O <=> L-Glutamate + L-2-Aminoadipate 6-semialdehyde + NADH + H+ (R02313, EC 1.5.1.9). Catalysed by alpha-aminoadipic semialdehyde synthase: aass.
3) L-2-Aminoadipate 6-semialdehyde => L-2-Aminoadipate. L-2-Aminoadipate 6-semialdehyde + NAD+ + H2O <=> L-2-Aminoadipate + NADH + H+ (R03102, EC 1.2.1.31). Catalysed by aldehyde dehydrogenase family 7 member A1: aldh7a1 (109625620). Alternatively: L-2-Aminoadipate 6-semialdehyde + NADP+ + H2O <=> L-2-Aminoadipate + NADPH + H+ (R03103, EC 1.2.1.31). Catalysed by aldehyde dehydrogenase family 7 member A1: aldh7a1.
4) L-2-Aminoadipate <=> 2-Oxoadipate. L-2-Aminoadipate + 2-Oxoglutarate <=> 2-Oxoadipate + L-Glutamate (R01939, EC 2.6.1.39). Catalysed by kynurenine/2-aminoadipate aminotransferase: aadat (109634852).
5) 2-Oxoadipate + Enzyme N6-(lipoyl)lysine => [Dihydrolipoyllysine-residue succinyltransferase] S-glutaryldihydrolipoyllysine. 2-Oxoadipate + Enzyme N6-(lipoyl)lysine <=> [Dihydrolipoyllysine-residue succinyltransferase] S-glutaryldihydrolipoyllysine + CO2 (R01940, EC 1.2.4.-). Catalysed by 2-oxoadipate dehydrogenase E1 component: dhtkd1 (109624521). Alternatively: 2-Oxoadipate + Thiamin diphosphate <=> 4-Carboxy-1-hydroxybutyryl-ThPP + CO2 (R13166, EC 1.2.4.-). Catalysed by 2-oxoadipate dehydrogenase E1 component: dhtkd1. Then: 4-Carboxy-1-hydroxybutyryl-ThPP + Enzyme N6-(lipoyl)lysine <=> [Dihydrolipoyllysine-residue succinyltransferase] S-glutaryldihydrolipoyllysine + Thiamin diphosphate (R13167, EC 1.2.4.-). Catalysed by 2-oxoadipate dehydrogenase E1 component: dhtkd1.
6) [Dihydrolipoyllysine-residue succinyltransferase] S-glutaryldihydrolipoyllysine => Glutaryl-CoA. Glutaryl-CoA + Enzyme N6-(dihydrolipoyl)lysine <=> CoA + [Dihydrolipoyllysine-residue succinyltransferase] S-glutaryldihydrolipoyllysine (R02571, EC 2.3.1.61). Catalysed by 2-oxoglutarate dehydrogenase E2 component (dihydrolipoamide succinyltransferase): dlst (109628217), 109636126.
  Alternative to steps 5-6: 2-Oxoadipate => Glutaryl-CoA. 2-Oxoadipate + CoA + NAD+ <=> Glutaryl-CoA + CO2 + NADH + H+ (R01933, EC 1.2.1.-). Catalysed by dihydrolipoyl dehydrogenase: dldh (109624529); 2-oxoglutarate dehydrogenase E2 component (dihydrolipoamide succinyltransferase): dlst, 109636126; 2-oxoadipate dehydrogenase E1 component: dhtkd1.
7) New starting compound: Enzyme N6-(dihydrolipoyl)lysine => Enzyme N6-(lipoyl)lysine. Enzyme N6-(dihydrolipoyl)lysine + NAD+ <=> Enzyme N6-(lipoyl)lysine + NADH + H+ (R07618, EC 1.8.1.4). Catalysed by dihydrolipoyl dehydrogenase: dldh.
8) From the product of step 6: Glutaryl-CoA => Crotonoyl-CoA. Glutaryl-CoA + Electron-transferring flavoprotein <=> Crotonoyl-CoA + Reduced electron-transferring flavoprotein + CO2 (R02488, EC 1.3.8.6). Catalysed by glutaryl-CoA dehydrogenase: gcdha (109627202), gcdhb (109643747).
9) Crotonoyl-CoA => (S)-3-Hydroxybutanoyl-CoA. (S)-3-Hydroxybutanoyl-CoA <=> Crotonoyl-CoA + H2O (R03026, EC 4.2.1.17). Catalysed by enoyl-CoA hydratase: echs1 (109629600); enoyl-CoA hydratase / 3-hydroxyacyl-CoA dehydrogenase / 3,2-trans-enoyl-CoA isomerase: ehhadh (109631473); enoyl-CoA hydratase / long-chain 3-hydroxyacyl-CoA dehydrogenase: hadhab (109636387).
10) (S)-3-Hydroxybutanoyl-CoA <=> Acetoacetyl-CoA. (S)-3-Hydroxybutanoyl-CoA + NAD+ <=> Acetoacetyl-CoA + NADH + H+ (R01975, EC 1.1.1.35). Catalysed by 3-hydroxyacyl-CoA dehydrogenase: hadh (109638243); enoyl-CoA hydratase / 3-hydroxyacyl-CoA dehydrogenase / 3,2-trans-enoyl-CoA isomerase: ehhadh.

Further reactions
  Acetoacetyl-CoA => Acetyl-CoA. 2 Acetyl-CoA <=> CoA + Acetoacetyl-CoA (R00238, EC 2.3.1.9). Catalysed by acetyl-CoA C-acetyltransferase: acat1 (109628272), acat2 (109635939).
  L-Pipecolate => (S)-2,3,4,5-Tetrahydropyridine-2-carboxylate. L-Pipecolate + Oxygen <=> (S)-2,3,4,5-Tetrahydropyridine-2-carboxylate + Hydrogen peroxide (R02204, EC 1.5.3.7). Catalysed by sarcosine oxidase / L-pipecolate oxidase: pipox (109639358).
  Protein lysine => Procollagen 5-hydroxy-L-lysine. Protein lysine + 2-Oxoglutarate + Oxygen <=> Procollagen 5-hydroxy-L-lysine + Succinate + CO2 (R03376, EC 1.14.11.4). Catalysed by procollagen-lysine,2-oxoglutarate 5-dioxygenase 1: plod1a (109630892); procollagen-lysine,2-oxoglutarate 5-dioxygenase 2: plod2 (109629771); lysyl hydroxylase/galactosyltransferase/glucosyltransferase: plod3 (109643399).
  Procollagen 5-hydroxy-L-lysine => 5-(D-Galactosyloxy)-L-lysine-procollagen. UDP-alpha-D-galactose + Procollagen 5-hydroxy-L-lysine <=> UDP + 5-(D-Galactosyloxy)-L-lysine-procollagen (R03380, EC 2.4.1.50). Catalysed by lysyl hydroxylase/galactosyltransferase/glucosyltransferase: plod3.
  5-Phosphooxy-L-lysine => L-2-Aminoadipate 6-semialdehyde. 5-Phosphooxy-L-lysine + H2O <=> L-2-Aminoadipate 6-semialdehyde + Ammonia + Orthophosphate (R10270, EC 4.2.3.134). Catalysed by 5-phosphonooxy-L-lysine phospho-lyase: phykpl (109641283).
  Protein lysine => Protein N6-methyl-L-lysine. Protein lysine + S-Adenosyl-L-methionine <=> Protein N6-methyl-L-lysine + S-Adenosyl-L-homocysteine (R03875, EC 2.1.1.354, 2.1.1.355, 2.1.1.356, 2.1.1.357, 2.1.1.359, 2.1.1.360, 2.1.1.361, 2.1.1.364, 2.1.1.367, 2.1.1.370, 2.1.1.371). Catalysed by [histone H3]-lysine9 N-methyltransferase (ecotropic virus integration site 1 protein): mecom (109634633); [histone H3]-lysine4 N-trimethyltransferase ASH1L: 109633377, ash1l (109639158); [histone H3]-lysine4 N-trimethyltransferase MLL1: kmt2a (109630237); [histone H3]-lysine4 N-trimethyltransferase MLL2: kmt2d (109630747); [histone H3]-lysine4 N-trimethyltransferase MLL3: kmt2cb (109639815), 109644301; [histone H3]-lysine4 N-trimethyltransferase MLL5: kmt2e (109643621); [histone H3]-lysine9 N-trimethyltransferase SUV39H: suv39h1a (109630999); [histone H3]-lysine9 N-trimethyltransferase EHMT: ehmt1a (109639092), ehmt2 (109639137), ehmt1b (109641231), 109642561; [histone H3]-lysine4 N-trimethyltransferase SETD1: setd1ba (109626185), setd1a (109634234), 109644957; [histone H3]-lysine36 N-trimethyltransferase: setd2 (109633212); [histone H3]-lysine36 N-dimethyltransferase NSD2: nsd2 (109641752); [histone H3]-lysine4 N-dimethyltransferase / [histone H3]-lysine27 N-dimethyltransferase: nsd3 (109637173); [histone H3]-lysine4/36 N-trimethyltransferase SMYD: smyd2a (109636871), smyd1b (109637011), smyd2b (109643133); [histone H3]-lysine79 N-trimethyltransferase: 109625401, dot1l (109645771); [histone H4]-lysine20 N-methyltransferase SETD8: kmt5aa (109626470), kmt5ab (109638204); [histone H3]-lysine4 N-methyltransferase: setd7 (109627395); [histone H3]-lysine9 N-trimethyltransferase PRDM2: prdm2a (109630614), prdm2b (109638572); [histone H3]-lysine36 N-dimethyltransferase SETMAR: setmar (109629044); [histone H3]-lysine4 N-trimethyltransferase MLL4: kmt2bb (109633105), kmt2ba (109638782); [histone H3]-lysine36 N-dimethyltransferase NSD1: nsd1b (109628620); [histone H3]-lysine27 N-trimethyltransferase EZH1: ezh1 (109634330); [histone H3]-lysine4 N-trimethyltransferase PRDM7/9: prdm9 (109640648); [histone H3]-lysine9 N-methyltransferase: prdm16 (109630615).
  Protein N6-methyl-L-lysine => Protein N6,N6-dimethyl-L-lysine. S-Adenosyl-L-methionine + Protein N6-methyl-L-lysine <=> S-Adenosyl-L-homocysteine + Protein N6,N6-dimethyl-L-lysine (R04866, EC 2.1.1.354, 2.1.1.355, 2.1.1.356, 2.1.1.357, 2.1.1.359, 2.1.1.360, 2.1.1.362, 2.1.1.370, 2.1.1.371). Catalysed by [histone H3]-lysine4 N-trimethyltransferase ASH1L: 109633377, ash1l; [histone H3]-lysine4 N-trimethyltransferase MLL1: kmt2a; [histone H3]-lysine4 N-trimethyltransferase MLL2: kmt2d; [histone H3]-lysine4 N-trimethyltransferase MLL3: kmt2cb, 109644301; [histone H3]-lysine4 N-trimethyltransferase MLL5: kmt2e; [histone H3]-lysine9 N-trimethyltransferase SUV39H: suv39h1a; [histone H3]-lysine9 N-trimethyltransferase EHMT: ehmt1a, ehmt2, ehmt1b, 109642561; [histone H3]-lysine4 N-trimethyltransferase SETD1: setd1ba, setd1a, 109644957; [histone H3]-lysine36 N-trimethyltransferase: setd2; [histone H3]-lysine36 N-dimethyltransferase NSD2: nsd2; [histone H3]-lysine4 N-dimethyltransferase / [histone H3]-lysine27 N-dimethyltransferase: nsd3; [histone H3]-lysine4/36 N-trimethyltransferase SMYD: smyd2a, smyd1b, smyd2b; [histone H3]-lysine79 N-trimethyltransferase: 109625401, dot1l; [histone H4]-N-methyl-L-lysine20 N-methyltransferase: kmt5c (109634192), kmt5b (109645819); [histone H3]-lysine9 N-trimethyltransferase PRDM2: prdm2a, prdm2b; [histone H3]-lysine36 N-dimethyltransferase SETMAR: setmar; [histone H3]-lysine4 N-trimethyltransferase MLL4: kmt2bb, kmt2ba; [histone H3]-lysine36 N-dimethyltransferase NSD1: nsd1b; [histone H3]-lysine27 N-trimethyltransferase EZH1: ezh1; [histone H3]-lysine4 N-trimethyltransferase PRDM7/9: prdm9.
  Protein N6,N6-dimethyl-L-lysine => Protein N6,N6,N6-trimethyl-L-lysine. S-Adenosyl-L-methionine + Protein N6,N6-dimethyl-L-lysine <=> S-Adenosyl-L-homocysteine + Protein N6,N6,N6-trimethyl-L-lysine (R04867, EC 2.1.1.354, 2.1.1.355, 2.1.1.356, 2.1.1.359, 2.1.1.360, 2.1.1.366). Catalysed by [histone H3]-lysine4 N-trimethyltransferase ASH1L: 109633377, ash1l; [histone H3]-lysine4 N-trimethyltransferase MLL1: kmt2a; [histone H3]-lysine4 N-trimethyltransferase MLL2: kmt2d; [histone H3]-lysine4 N-trimethyltransferase MLL3: kmt2cb, 109644301; [histone H3]-lysine4 N-trimethyltransferase MLL5: kmt2e; [histone H3]-lysine9 N-trimethyltransferase SUV39H: suv39h1a; [histone H3]-lysine9 N-trimethyltransferase EHMT: ehmt1a, ehmt2, ehmt1b, 109642561; [histone H3]-N6,N6-dimethyl-lysine9 N-methyltransferase: setdb1b (109633224); [histone H3]-lysine4 N-trimethyltransferase SETD1: setd1ba, setd1a, 109644957; [histone H3]-lysine36 N-trimethyltransferase: setd2; [histone H3]-lysine36 N-dimethyltransferase NSD2: nsd2; [histone H3]-lysine4 N-dimethyltransferase / [histone H3]-lysine27 N-dimethyltransferase: nsd3; [histone H3]-lysine4/36 N-trimethyltransferase SMYD: smyd2a, smyd1b, smyd2b; [histone H3]-lysine79 N-trimethyltransferase: 109625401, dot1l; [histone H3]-lysine9 N-trimethyltransferase PRDM2: prdm2a, prdm2b; [histone H3]-lysine4 N-trimethyltransferase MLL4: kmt2bb, kmt2ba; [histone H3]-lysine36 N-dimethyltransferase NSD1: nsd1b; [histone H3]-lysine27 N-trimethyltransferase EZH1: ezh1; [histone H3]-lysine4 N-trimethyltransferase PRDM7/9: prdm9.
  N6,N6,N6-Trimethyl-L-lysine => (3S)-3-Hydroxy-N6,N6,N6-trimethyl-L-lysine. N6,N6,N6-Trimethyl-L-lysine + 2-Oxoglutarate + Oxygen <=> (3S)-3-Hydroxy-N6,N6,N6-trimethyl-L-lysine + Succinate + CO2 (R03451, EC 1.14.11.8). Catalysed by trimethyllysine dioxygenase: tmlhe (109628321).
  4-Trimethylammoniobutanal => 4-Trimethylammoniobutanoate. 4-Trimethylammoniobutanal + NAD+ + H2O <=> 4-Trimethylammoniobutanoate + NADH + H+ (R03283, EC 1.2.1.3, 1.2.1.47). Catalysed by aldehyde dehydrogenase (NAD+): aldh2 (109632237), aldh3a2b (109635840), 109640111, 109640120, aldh16a1 (109644867); aldehyde dehydrogenase family 9 member A1: aldh9a1a.1 (109625726), aldh9a1b (109643918); aldehyde dehydrogenase family 7 member A1: aldh7a1.
  4-Trimethylammoniobutanoate => Carnitine. 4-Trimethylammoniobutanoate + 2-Oxoglutarate + Oxygen <=> Carnitine + Succinate + CO2 (R02397, EC 1.14.11.1). Catalysed by gamma-butyrobetaine dioxygenase: bbox1 (109637182).

Modules complete in this genome
  Lysine degradation, lysine => saccharopine => acetoacetyl-CoA (M00032)
